Malonyl-CoA biosynthesis in Pichia membranifaciens NRRL Y-2026

Class: Lipid metabolism. Proteins placed by automatic annotation (unreviewed entries).

Sub-pathway: malonyl-CoA from acetyl-CoA
Step 1 of 1: biotin carboxylase (EC 6.3.4.14); acetyl-CoA carboxylase (EC 6.4.1.2). Genes: PICMEDRAFT_73554 (A0A1E3NKJ1)
  N(6)-biotinyl-L-lysyl-[protein] + hydrogencarbonate + ATP = N(6)-carboxybiotinyl-L-lysyl-[protein] + ADP + phosphate + H(+) [RHEA:13501]
  hydrogencarbonate + acetyl-CoA + ATP = malonyl-CoA + ADP + phosphate + H(+) [RHEA:11308]
